Pyruvate fermentation in Hominimerdicola alba SY3

Class: Fermentation. Proteins placed by automatic annotation (unreviewed entries).

Sub-pathway: formate from pyruvate
Step 1 of 1: formate C-acetyltransferase (EC 2.3.1.54). Genes: RASY3_07975 (A0A011WRU3)
  formate + acetyl-CoA = pyruvate + CoA [RHEA:11844]
